Organism: Lotus japonicus
Source: MapMan bin assignment (PLAZA 5.0)

Genes assigned to this bin (1):
- Lj4g0004865

MapMan bin: Cell cycle organisation > DNA replication > preinitiation > MCM replicative DNA helicase complex > component MCM5
Identifier: 13.2.1.2.4
Parent bin: Cell cycle organisation > DNA replication > preinitiation > MCM replicative DNA helicase complex
